Degradation of flavonoids - Shewanella acanthi
KEGG pathway sach00946
Organism: Shewanella acanthi (Prokaryotes > Bacteria > other Gammaproteobacteria > Shewanella)
Derived from the reference map by orthology, which does not show that the pathway is active here.
Only part of this genome's gene assignments is listed here.
Class: Metabolism > Biosynthesis of other secondary metabolites

Reactions:
  Daidzin => Daidzein. Daidzin + H2O <=> Daidzein + beta-D-Glucose (R13051, EC 3.2.1.21). Catalysed by beta-glucosidase: K0H61_01730; beta-glucosidase: K0H61_01720, K0H61_09705.
  Genistin => Genistein. Genistin + H2O <=> Genistein + beta-D-Glucose (R13052, EC 3.2.1.21). Catalysed by beta-glucosidase: K0H61_01730; beta-glucosidase: K0H61_01720, K0H61_09705.
  Isoquercitrin => Quercetin. Isoquercitrin + H2O <=> Quercetin + beta-D-Glucose (R13065, EC 3.2.1.21). Catalysed by beta-glucosidase: K0H61_01730; beta-glucosidase: K0H61_01720, K0H61_09705.
  Naringenin 7-O-beta-D-glucoside => Naringenin. Naringenin 7-O-beta-D-glucoside + H2O <=> Naringenin + beta-D-Glucose (R13081, EC 3.2.1.21). Catalysed by beta-glucosidase: K0H61_01730; beta-glucosidase: K0H61_01720, K0H61_09705.
